A KEGG organism pathway
Organism: Mycolicibacterium arabiense (Prokaryotes > Bacteria > Actinomycetota > Mycolicibacterium)
Projected from a reference pathway through KEGG orthologs, so not all of it need apply to this organism.

[Reactions]
  Perillyl aldehyde => Perillic acid. Perillyl aldehyde + H2O + NAD+ <=> Perillic acid + NADH + H+ (R06366, EC 1.2.1.3). Catalysed by aldehyde dehydrogenase (NAD+): MARA_18150, MARA_24950, MARA_29110, MARA_35660, MARA_37320, MARA_49310, MARA_58330.
  (R)-Limonene => Limonene-1,2-epoxide. (R)-Limonene + NADH + Oxygen + H+ <=> Limonene-1,2-epoxide + NAD+ + H2O (R06398, EC 1.14.13.107). Catalysed by limonene 1,2-monooxygenase: MARA_22400.
  Limonene-1,2-epoxide => Limonene-1,2-diol. Limonene-1,2-epoxide + H2O <=> Limonene-1,2-diol (R05784, EC 3.3.2.8). Catalysed by limonene-1,2-epoxide hydrolase: MARA_16560.
  (S)-Limonene => (4S)-Limonene-1,2-epoxide. (S)-Limonene + NADH + H+ + Oxygen <=> (4S)-Limonene-1,2-epoxide + NAD+ + H2O (R09385, EC 1.14.13.107). Catalysed by limonene 1,2-monooxygenase: MARA_22400.
  (4S)-Limonene-1,2-epoxide => (1R,2R,4S)-Limonene-1,2-diol. (4S)-Limonene-1,2-epoxide + H2O <=> (1R,2R,4S)-Limonene-1,2-diol (R09387, EC 3.3.2.8). Catalysed by limonene-1,2-epoxide hydrolase: MARA_16560.
  (S)-Limonene => (4S)-Limonene-1,2-epoxide. (S)-Limonene + NADPH + Oxygen + H+ <=> (4S)-Limonene-1,2-epoxide + NADP+ + H2O (R09389, EC 1.14.13.107). Catalysed by limonene 1,2-monooxygenase: MARA_22400.
  (R)-Limonene => Limonene-1,2-epoxide. (R)-Limonene + NADPH + Oxygen + H+ <=> Limonene-1,2-epoxide + NADP+ + H2O (R09393, EC 1.14.13.107). Catalysed by limonene 1,2-monooxygenase: MARA_22400.

Name of this pathway: Limonene and pinene degradation - Mycolicibacterium arabiense
KEGG pathway marz00903
Class: Metabolism > Metabolism of terpenoids and polyketides
